Cell wall organisation > cellulose > cellulose synthase complex (CSC) > CSC components
Cardamine hirsuta, MapMan bin assignment (PLAZA 5.0)

Identifier: 21.1.1.1
Parent bin: Cell wall organisation > cellulose > cellulose synthase complex (CSC)
Child terms with annotated genes: Cell wall organisation > cellulose > cellulose synthase complex (CSC) > CSC components > cellulose synthase (CesA) (10); Cell wall organisation > cellulose > cellulose synthase complex (CSC) > CSC components > class-A endo-1,4-beta-glucanase (KOR) (3)

Cell wall organisation > cellulose > cellulose synthase complex (CSC) > CSC components > cellulose synthase (CesA) (10):
CARHR240330, CARHR225630, CARHR195790, CARHR085440, CARHR115870, CARHR203480, CARHR278730, CARHR208090, CARHR247360, CARHR179260

Cell wall organisation > cellulose > cellulose synthase complex (CSC) > CSC components > class-A endo-1,4-beta-glucanase (KOR) (3):
CARHR057380 CARHR231680 CARHR259060
